Organism: Bacteriovorax stolpii DSM 12778, genome GCF_002872415.1 (Bdellovibrionota); 4 of 4 orthologous groups of one pathway present.

- SerA, Phosphoglycerate dehydrogenase (COG0111; EC 1.1.1.95): C0V70_RS11755 (WP_102244054.1, 315 aa), C0V70_RS15445 (WP_102244767.1, 316 aa)
  (2R)-3-phosphoglycerate + NAD(+) = 3-phosphooxypyruvate + NADH + H(+)
- SerC, Phosphoserine aminotransferase (COG1932; EC 2.6.1.52): C0V70_RS07655 (WP_102243277.1, 372 aa)
  (1) O-phospho-L-serine + 2-oxoglutarate = 3-phosphooxypyruvate + L-glutamate. (2) 4-(phosphooxy)-L-threonine + 2-oxoglutarate = (R)-3-hydroxy-2-oxo-4-phosphooxybutanoate + L-glutamate
- SerB, Phosphoserine phosphatase (COG0560; EC 3.1.3.3): C0V70_RS10190 (WP_158649642.1, 400 aa)
  (1) O-phospho-L-serine + H2O = L-serine + phosphate. (2) O-phospho-D-serine + H2O = D-serine + phosphate
- GlyA, Glycine/serine hydroxymethyltransferase (COG0112; EC 2.1.2.1): C0V70_RS14780 (WP_102244638.1, 417 aa)
  (6R)-5,10-methylene-5,6,7,8-tetrahydrofolate + glycine + H2O = (6S)-5,6,7,8-tetrahydrofolate + L-serine

Pathway or system: Serine biosynthesis.
